Upstream protein: Reg1
Organism: Mus musculus (translated from human by orthology)
Modification: phosphorylation
Evidence: text mining, prediction, high-throughput screens or automatic expansion of pathway diagrams; not curated as such by hand; the effect may be indirect
Protein name: Lithostathine-1

Proteins and sites reported downstream:
1. Mapt: Ser494 [REACH; PMID 30092268]; Thr497 [REACH; PMID 30092268]
2. Ppif: Ser42 [REACH; PMID 32625108]
3. Ptk2: Tyr397 [REACH; PMID 19595712]; Tyr428 [REACH; PMID 19595712]